L-arabinan degradation in Thermocatellispora tengchongensis

Class: Glycan metabolism. Proteins placed by automatic annotation (unreviewed entries).

Other members. Genes: HNP84_005437 (A0A840PCN1), HNP84_007149 (A0A840PJZ9)
